Organism: Mus musculus (translated from human by orthology)

Regulation collected from pathway and interaction resources:
1. Mapk1 (Mitogen-activated protein kinase 1) activates [this gene product] [SIGNOR, iPTMnet; PMID 15133517]
2. Mapk3 (Mitogen-activated protein kinase 3) activates [this gene product] [PhosphoPoint, SIGNOR, iPTMnet; PMID 15133517]
3. Phosphorylation at Ser46 by Mapk1 [SIGNOR; PMID 15133517]
4. Phosphorylation at Ser64 by Mapk1 [SIGNOR; PMID 15133517]
5. Phosphorylation at Ser317 by Mapk3 [SIGNOR; PMID 15133517]

Target: Irx2
Identifier: P81066
Protein name: Iroquois-class homeodomain protein IRX-2